Organism: Thauera propionica. Proteins placed by automatic annotation (unreviewed entries).

Sub-pathway: AMP from ADP
Step 1 of 1: adenylate kinase (EC 2.7.4.3). Genes: adk (CGK74_11520, A0A235EX07)
  AMP + ATP = 2 ADP [RHEA:12973]

Pathway: AMP biosynthesis via salvage pathway (purine metabolism) in Thauera propionica.
